One subsystem of EMBL GEMs Pseudarthrobacter chlorophenolicus A6, a genome-scale metabolic model of Pseudarthrobacter chlorophenolicus A6: 7 reactions and 3 genes.
The model file names no subsystems; reactions are grouped by the subsystem or pathway that their identifiers have in BiGG, VMH, KEGG or MetaCyc, so a group may be only a fragment of its pathway.

reaction | equation | compartment | EC | gene rule | PMID
3-hydroxypimeloyl-CoA dehydrogenase | NAD+ + 3-Hydroxypimelyl-CoA ⇌ H+ + NADH + 3-Oxopimeloyl-CoA | cytosol | 1.1.1.35 | WP_015938218.1 | -
Oxopimelylcoa:glutarylcoa acyltransferase | CoA + 3-Oxopimeloyl-CoA ⇌ Acetyl-CoA + 5 H+ + Glutaryl-CoA | cytosol | 2.3.1.16 | WP_015938220.1 | -
Benzoylsuccinyl-CoA thiolase | CoA + 4 H+ + O-Succinylbenzoyl-CoA ⇌ Succinyl-CoA + Benzoyl-CoA | cytosol | - | - | -
BenzoylCoA reductase (Ech associated, periplasm) 6 protons | 6 H+ [periplasm] + Benzoyl-CoA [cytosol] + Ferredoxin (reduced form 4:2) [cytosol] ⇌ 4 H+ [cytosol] + Cyclohexa-1,5-dienecarbonyl-CoA [cytosol] + Ferredoxin (oxidized form 4:2) [cytosol] | several | - | - | -
Cyclohexa-1,5-dienecarbonyl-CoA hydro-lyase | H2O + Cyclohexa-1,5-dienecarbonyl-CoA ⇌ 6-Hydroxycyclohex-1-ene-1-carboxyl-CoA | cytosol | 4.2.1.100 | - | -
6-hydroxycyclohex-1-ene-1-carbonyl CoA dehydrogenase | NAD+ + 6-Hydroxycyclohex-1-ene-1-carboxyl-CoA ⇌ 5 H+ + NADH + 6-oxocyclohex-1-ene-1-carboxyl-CoA | cytosol | 1.1.1.368 | WP_015936967.1 | -
6-oxo-cyclohex-1-ene-carbonyl-CoA hydrolase | 3-Hydroxypimelyl-CoA → 4 H+ + 2 H2O + 6-oxocyclohex-1-ene-1-carboxyl-CoA | cytosol | 3.7.1.21 | - | -

Genes: WP_015938218.1, WP_015936967.1, WP_015938220.1

Subsystem: Aromatic Compound degradation